Enzyme: Blk
Organism: Mus musculus (translated from human by orthology)
Modification: phosphorylation
Protein name: Tyrosine-protein kinase Blk

Substrates and sites (the sources may list a subunit or partner of the modifying enzyme):
Blk: Tyr383 [PhosphoSite, RLIMS-P; PMID 22797726]
Dbnl: Tyr340 [PhosphoSite]; Tyr350 [PhosphoSite]
Fcgr2: Tyr309 [HPRD, KEA, PhosphoSite, phosphoELM; PMID 8756631]
Socs1: Tyr81 [PhosphoSite, SIGNOR; PMID 31101761]